# RNA biosynthesis > RNA polymerase II-dependent transcription > RNA polymerase-II phosphorylation/dephosphorylation

Organism: Cucumis sativus
Source: MapMan bin assignment (MapMan store resource 536)

RNA biosynthesis > RNA polymerase II-dependent transcription > RNA polymerase-II phosphorylation/dephosphorylation > CTDK-I protein kinase complex (4):
csav3_1g046690, csav3_3g042560, csav3_4g017320, csav3_6g013630

RNA biosynthesis > RNA polymerase II-dependent transcription > RNA polymerase-II phosphorylation/dephosphorylation > group-I phosphatase (2):
- csav3_4g026160
- csav3_6g049980

RNA biosynthesis > RNA polymerase II-dependent transcription > RNA polymerase-II phosphorylation/dephosphorylation > group-II phosphatase (1):
csav3_5g040120

RNA biosynthesis > RNA polymerase II-dependent transcription > RNA polymerase-II phosphorylation/dephosphorylation > group-III phosphatase (2):
- csav3_6g051420
- csav3_2g025450

Identifier: 15.3.2
Parent bin: RNA biosynthesis > RNA polymerase II-dependent transcription
Child terms with annotated genes: RNA biosynthesis > RNA polymerase II-dependent transcription > RNA polymerase-II phosphorylation/dephosphorylation > CTDK-I protein kinase complex (4); RNA biosynthesis > RNA polymerase II-dependent transcription > RNA polymerase-II phosphorylation/dephosphorylation > group-I phosphatase (2); RNA biosynthesis > RNA polymerase II-dependent transcription > RNA polymerase-II phosphorylation/dephosphorylation > group-II phosphatase (1); RNA biosynthesis > RNA polymerase II-dependent transcription > RNA polymerase-II phosphorylation/dephosphorylation > group-III phosphatase (2)
